Organism: Amycolatopsis lurida NRRL 2430. Proteins placed by automatic annotation (unreviewed entries).

Sub-pathway: glycine from L-serine
Step 1 of 1: glycine hydroxymethyltransferase (EC 2.1.2.1). Genes: glyA (BB31_39735, A0A2P2FGB6), glyA (BB31_12760, A0A2P2FVV2)
  (6R)-5,10-methylene-5,6,7,8-tetrahydrofolate + glycine + H2O = (6S)-5,6,7,8-tetrahydrofolate + L-serine [RHEA:15481]

Pathway: glycine biosynthesis (amino-acid biosynthesis) in Amycolatopsis lurida NRRL 2430.
